A KEGG organism pathway
Organism: Pseudarthrobacter phenanthrenivorans (Prokaryotes > Bacteria > Actinomycetota > Pseudarthrobacter)
Derived from the reference map by orthology, which does not show that the pathway is active here.

Reaction sequence 1 (genes listed for only part of it):
(1) D-Glucuronate <=> D-Fructuronate (R01482, EC 5.3.1.12). Catalysed by glucuronate isomerase: Asphe3_06840.
(2) D-Fructuronate <=> D-Mannonate. D-Mannonate + NAD+ <=> D-Fructuronate + NADH + H+ (R02454, EC 1.1.1.57). Catalysed by fructuronate reductase: Asphe3_06850.
(3) D-Mannonate <=> 2-Dehydro-3-deoxy-D-gluconate. D-Mannonate <=> 2-Dehydro-3-deoxy-D-gluconate + H2O (R05606, EC 4.2.1.8). Catalysed by mannonate dehydratase: Asphe3_06870.
(4) 2-Dehydro-3-deoxy-D-gluconate <=> 2-Dehydro-3-deoxy-6-phospho-D-gluconate. Reaction R01541. No gene is listed for this step.
(5) 2-Dehydro-3-deoxy-6-phospho-D-gluconate <=> Pyruvate + D-Glyceraldehyde 3-phosphate. Reaction R05605. No gene is listed for this step.

Further reactions:
  UDP-glucose <=> UDP-glucuronate. UDP-glucose + H2O + 2 NAD+ <=> UDP-glucuronate + 2 NADH + 2 H+ (R00286, EC 1.1.1.22). Catalysed by UDPglucose 6-dehydrogenase: Asphe3_11210.
  D-Xylulose <=> D-Xylulose 5-phosphate. ATP + D-Xylulose <=> ADP + D-Xylulose 5-phosphate (R01639, EC 2.7.1.17). Catalysed by xylulokinase: Asphe3_10230, Asphe3_23010.
  Pectin => Pectate. Pectin + n H2O <=> n Methanol + Pectate (R02362, EC 3.1.1.11). Catalysed by pectinesterase: Asphe3_38530.
  D-Glucose 1-phosphate => UDP-glucose. UTP + D-Glucose 1-phosphate <=> Diphosphate + UDP-glucose (R00289, EC 2.7.7.9). Catalysed by UTP--glucose-1-phosphate uridylyltransferase: Asphe3_27090, Asphe3_30720.
  D-Galacturonate <=> D-Tagaturonate (R01983, EC 5.3.1.12). Catalysed by glucuronate isomerase: Asphe3_06840.
  L-Xylulose <=> L-Xylulose 1-phosphate. ATP + L-Xylulose <=> ADP + L-Xylulose 1-phosphate (R01902, EC 2.7.1.5). Catalysed by rhamnulokinase: Asphe3_32330.
  L-Xylulose <=> L-Lyxose (R01906, EC 5.3.1.-). Catalysed by L-rhamnose isomerase / sugar isomerase: Asphe3_32350.
  2,5-Dioxopentanoate => 2-Oxoglutarate. 2,5-Dioxopentanoate + NADP+ + H2O <=> 2-Oxoglutarate + NADPH + H+ (R00264, EC 1.2.1.26). Catalysed by 2,5-dioxopentanoate dehydrogenase: Asphe3_03360.
  D-Xylose <=> D-Xylulose (R01432, EC 5.3.1.5). Catalysed by xylose isomerase: Asphe3_17370, Asphe3_23000.
  Xylitol => D-Xylose. Xylitol + Oxygen <=> D-Xylose + Hydrogen peroxide (R07152, EC 1.1.3.41). Catalysed by alditol oxidase: Asphe3_00510.
  Pectate => 4-(4-Deoxy-alpha-D-gluc-4-enuronosyl)-D-galacturonate. Pectate <=> 4-(4-Deoxy-alpha-D-gluc-4-enuronosyl)-D-galacturonate + Pectate (R02361, EC 4.2.2.2). Catalysed by pectate lyase: Asphe3_38540.
  D-Ribulose 5-phosphate <=> D-Xylulose 5-phosphate (R01529, EC 5.1.3.1). Catalysed by ribulose-phosphate 3-epimerase: Asphe3_16520.
  D-Ribulose <=> D-Ribulose 5-phosphate. ATP + D-Ribulose <=> ADP + D-Ribulose 5-phosphate (R01526, EC 2.7.1.16). Catalysed by L-ribulokinase: Asphe3_03640.
  L-Arabinose <=> L-Ribulose (R01761, EC 5.3.1.4). Catalysed by L-arabinose isomerase: Asphe3_03660.
  L-Ribulose <=> L-Ribulose 5-phosphate. ATP + L-Ribulose <=> ADP + L-Ribulose 5-phosphate (R02439, EC 2.7.1.16). Catalysed by L-ribulokinase: Asphe3_03640.
  L-Ribulose 5-phosphate <=> D-Xylulose 5-phosphate (R05850, EC 5.1.3.4). Catalysed by L-ribulose-5-phosphate 4-epimerase: Asphe3_03650.

Other genes on the map:
  Asphe3_10280: 2-desacetyl-2-hydroxyethyl bacteriochlorophyllide

Name of this pathway: Pentose and glucuronate interconversions - Pseudarthrobacter phenanthrenivorans
KEGG pathway apn00040
Class: Metabolism > Carbohydrate metabolism
